C1QBP
Organism: Homo sapiens
Evidence: text mining, prediction, high-throughput screens or automatic expansion of pathway diagrams; not curated as such by hand
Identifier: Q07021
Protein name: Complement component 1 Q subcomponent-binding protein, mitochondrial

Text-mined or predicted regulation:
- MYC (Myc proto-oncogene protein) induces transcription of C1QBP [TFactS, DoRothEA confidence D; PMID 11983916]
- Transcription factors without a cited paper, each regulates transcription of C1QBP: CTCF [ENCODE-proximal, JASPAR, PAZAR, DoRothEA confidence C]; E2F4 [ARACNe-GTEx, PAZAR, DoRothEA confidence D]; ETS1, GATA3, STAT1, TFAP2C [PAZAR, DoRothEA confidence D]; GLYR1 [ReMap, DoRothEA confidence D]; MYB [RegNetwork, TRED, DoRothEA confidence D]